LPS lipid A biosynthesis in Geodermatophilus aquaeductus

Class: Bacterial outer membrane biogenesis. Proteins placed by automatic annotation (unreviewed entries).

Member: UDP-N-acetylglucosamine diphosphorylase (EC 2.7.7.23); glucosamine-1-phosphate N-acetyltransferase (EC 2.3.1.157). Genes: glmU (SAMN06273567_102547, A0A521CQM8)
  N-acetyl-alpha-D-glucosamine 1-phosphate + UTP + H(+) = UDP-N-acetyl-alpha-D-glucosamine + diphosphate [RHEA:13509]
  alpha-D-glucosamine 1-phosphate + acetyl-CoA = N-acetyl-alpha-D-glucosamine 1-phosphate + CoA + H(+) [RHEA:13725]
